Organism: Nocardia stercoris. Proteins placed by automatic annotation (unreviewed entries).

Member: ethanolamine ammonia-lyase (EC 4.3.1.7). Genes: eutB (EBN03_21100, A0A3M2KZ61), eutC (EBN03_21095, A0A3M2L2D9)
  ethanolamine = acetaldehyde + NH4(+) [RHEA:15313]

Pathway: ethanolamine degradation (amine and polyamine degradation) in Nocardia stercoris.
